Organism: Candidatus Liberibacter solanacearum. Proteins placed by automatic annotation (unreviewed entries).

Member: dTDP-4-dehydrorhamnose 3,5-epimerase (EC 5.1.3.13). Genes: DJ66_0492 (A0A095A0I6)
  dTDP-4-dehydro-6-deoxy-alpha-D-glucose = dTDP-4-dehydro-beta-L-rhamnose [RHEA:16969]
Member: dTDP-4-dehydrorhamnose reductase (EC 1.1.1.133). Genes: DJ66_0490 (A0A094Z3W9)
  dTDP-beta-L-rhamnose + NADP(+) = dTDP-4-dehydro-beta-L-rhamnose + NADPH + H(+) [RHEA:21796]

Pathway: dTDP-L-rhamnose biosynthesis (carbohydrate biosynthesis) in Candidatus Liberibacter solanacearum.
